MapMan bin: Lipid metabolism > lipid trafficking > endoplasmic reticulum-plastid lipid transfer > TGD lipid importer complex > ATPase component TGD3
Species: Helianthus annuus
Database: MapMan bin assignment (PLAZA 5.0)
Identifier: 5.8.2.2.3
Parent bin: Lipid metabolism > lipid trafficking > endoplasmic reticulum-plastid lipid transfer > TGD lipid importer complex

Genes assigned to this bin (2):
- HanXRQChr13g0409591
- HanXRQChr03g0078051
